Protoheme biosynthesis in Onchocerca flexuosa

Class: Porphyrin-containing compound metabolism. Proteins placed by automatic annotation (unreviewed entries).

Sub-pathway: protoheme from protoporphyrin-IX
Step 1 of 1: protoporphyrin ferrochelatase (EC 4.98.1.1). Genes: OFLC_LOCUS7848 (A0A183HK36)
  heme b + 2 H(+) = protoporphyrin IX + Fe(2+) [RHEA:22584]
